Organism: Aspergillus flavus NRRL3357. Proteins placed by automatic annotation (unreviewed entries).

Sub-pathway: glycerone phosphate from glycerol (oxidative route)
Step 2 of 2: glycerone kinase (EC 2.7.1.29); triokinase (EC 2.7.1.28). Genes: F9C07_9064 (A0A7U2QU17)
  dihydroxyacetone + ATP = dihydroxyacetone phosphate + ADP + H(+) [RHEA:15773]
  D-glyceraldehyde + ATP = D-glyceraldehyde 3-phosphate + ADP + H(+) [RHEA:13941]

Pathway: glycerol fermentation (polyol metabolism) in Aspergillus flavus NRRL3357.
